altered mismatch repair pathway
Sus scrofa, Rat Genome Database Pathway Ontology annotations

A mismatch repair pathway that deviates from what its normal course should be. Mutations in several genes in the pathway have been implicated in cases of colorectal cancer, primarily the inherited forms. To a lesser extent they are found in other types of cancer, such as type 1 endometrial cancer.

Identifier: PW:0000668
Parent terms: is a mismatch repair pathway; is a altered single-strand DNA repair pathway
Evidence codes: ISO sequence orthology

Genes annotated directly (5):
- MLH1 (mutL homolog 1): ISO PMID:11900875
- MSH2 (mutS homolog 2): ISO PMID:11900875
- MSH6 (mutS homolog 6): ISO PMID:11900875
- PMS1 (PMS1 homolog 1, mismatch repair system component): ISO PMID:11900875
- PMS2 (PMS1 homolog 2, mismatch repair system component): ISO PMID:11900875
